A KEGG organism pathway
Organism: Pedobacter ginsengisoli (Prokaryotes > Bacteria > Bacteroidota > Pedobacter)
The steps and any description are KEGG's general ones. This genome's genes are matched to them by orthology.
Only part of this genome's gene assignments is listed here.

[Reactions]
  L-Selenocysteine => L-Alanine + Hydrogen selenide. L-Selenocysteine + Reduced acceptor <=> Hydrogen selenide + L-Alanine + Acceptor (R03599, EC 4.4.1.16). Catalysed by cysteine desulfurase / selenocysteine lyase: CPT03_10580.
  Selenate => Adenylyl selenate. ATP + Selenate <=> Diphosphate + Adenylyl selenate (R04929, EC 2.7.7.4). Catalysed by sulfate adenylyltransferase subunit 1: CPT03_11760; sulfate adenylyltransferase subunit 2: CPT03_11765.
  Se-Methyl-L-selenocysteine => Methaneselenol. Se-Methyl-L-selenocysteine + H2O <=> Pyruvate + Ammonia + Methaneselenol (R09366, EC 4.4.1.1). Catalysed by cystathionine gamma-lyase: CPT03_03105.
  L-Selenocysteine => L-Selenocystathionine. O-Phosphorylhomoserine + L-Selenocysteine <=> L-Selenocystathionine + Orthophosphate (R04944, EC 2.5.1.48). Catalysed by cystathionine gamma-synthase: CPT03_09525.
  Selenohomocysteine => L-Selenomethionine. Selenohomocysteine + 5-Methyltetrahydropteroyltri-L-glutamate <=> L-Selenomethionine + Tetrahydropteroyltri-L-glutamate (R09365, EC 2.1.1.13, 2.1.1.14). Catalysed by 5-methyltetrahydrofolate--homocysteine methyltransferase: CPT03_16090; 5-methyltetrahydropteroyltriglutamate--homocysteine methyltransferase: CPT03_20770.
  L-Selenomethionine => Methaneselenol. L-Selenomethionine + H2O <=> Methaneselenol + Ammonia + 2-Oxobutanoate (R04770, EC 4.4.1.1). Catalysed by cystathionine gamma-lyase: CPT03_03105.
  L-Selenomethionine => Selenomethionyl-tRNA(Met). ATP + L-Selenomethionine + tRNA(Met) <=> AMP + Diphosphate + Selenomethionyl-tRNA(Met) (R04773, EC 6.1.1.10). Catalysed by methionyl-tRNA synthetase: CPT03_19010.
  L-Selenocysteine => L-Selenocystathionine. O-Succinyl-L-homoserine + L-Selenocysteine <=> L-Selenocystathionine + Succinate (R04946, EC 2.5.1.48). Catalysed by cystathionine gamma-synthase: CPT03_09525.
  Selenite => Hydrogen selenide. Hydrogen selenide + 3 NADP+ + 3 H2O <=> Selenite + 3 NADPH + 5 H+ (R03596, EC 1.8.1.9). Catalysed by thioredoxin reductase (NADPH): trxB (CPT03_10320), CPT03_17560.
  Methylselenic acid => Methaneselenol. 2 NADPH + 2 H+ + Methylselenic acid <=> 2 NADP+ + 2 H2O + Methaneselenol (R09372, EC 1.8.1.9). Catalysed by thioredoxin reductase (NADPH): trxB, CPT03_17560.

Name of this pathway: Selenocompound metabolism - Pedobacter ginsengisoli
KEGG pathway pgs00450
Class: Metabolism > Metabolism of other amino acids
